Gut microbiome atlas model msp_0682: Pantothenate and CoA biosynthesis
Organism: uncultured Clostridiales bacterium RUG798 (metagenomic species pangenome msp_0682)
8 reactions.
The model file names no subsystems; reactions are grouped by the subsystem or pathway that their identifiers have in BiGG, VMH, KEGG or MetaCyc, so a group may be only a fragment of its pathway.

reaction | equation | compartment | EC | gene rule | PMID
rxn01790: (R)-Pantoate:NADP+ 2-oxidoreductase | NADPH + H+ + 2-Dehydropantoate => NADP + Pantoate | cytosol | 1.1.1.169 | - | -
rxn02128: ATP:pantothenate 4'-phosphotransferase | ATP + Pantetheine => ADP + Phosphopantetheine | cytosol | 2.7.1.33, 2.7.1.34 | - | -
rxn02175: ATP:pantetheine-4'-phosphate adenylyltransferase | ATP + Phosphopantetheine <=> PPi + Dephospho-CoA | cytosol | 2.7.7.3 | - | -
rxn00100: ATP:dephospho-CoA 3'-phosphotransferase | ATP + Dephospho-CoA => ADP + CoA | cytosol | 2.7.1.24 | - | -
rxn03047: ATP:pantothenate 4'-phosphotransferase | ATP + N-Pantothenoylcysteine <=> ADP + (R)-4'-Phosphopantothenoyl-L-cysteine | cytosol | 2.7.1.33 | - | -
rxn02341: N-[(R)-4'-Phosphopantothenoyl]-L-cysteine carboxy-lyase | H+ + (R)-4'-Phosphopantothenoyl-L-cysteine => CO2 + Phosphopantetheine | cytosol | 4.1.1.36 | - | -
rxn06023: CoA:apo-[acyl-carrier-protein] pantetheinephosphotransferase | CoA + apo-ACP => Adenosine 3-5-bisphosphate + ACP | cytosol | 2.7.8.7 | - | -
rxn12510: ATP:pantothenate 4'-phosphotransferase | ATP + PAN => ADP + 4-phosphopantothenate | cytosol | 2.7.1.33 | - | -